16bestgem Fragilariopsis cylindrus: thiamine formation from pyrithiamine and oxythiamine (yeast)
Organism: Fragilariopsis cylindrus
4 reactions and 6 genes.

reaction | equation | compartment | EC | gene rule | PMID
ATP:4-amino-5-hydroxymethyl-2-methylpyrimidine 5-phosphotransferase | ATP + 4-amino-2-methyl-5-pyrimidinemethanol -> H+ + ADP + 4-amino-2-methyl-5-(phosphooxymethyl)pyrimidine | cytosol | - | (FRACYDRAFT_153126 and FRACYDRAFT_161112) or (FRACYDRAFT_199067 and FRACYDRAFT_184738) or (FRACYDRAFT_249311) | -
phosphomethylpyrimidine kinase | 4-amino-2-methyl-5-(phosphooxymethyl)pyrimidine + ATP -> ADP + 4-amino-2-methyl-5-(diphosphooxymethyl)pyrimidine | cytosol | - | (FRACYDRAFT_153126 and FRACYDRAFT_161112) or (FRACYDRAFT_249311) or (FRACYDRAFT_199067 and FRACYDRAFT_184738) | -
thiamine monophosphate synthase | 4-methyl-5-(2-phosphooxyethyl)thiazole + 4-amino-2-methyl-5-(diphosphooxymethyl)pyrimidine + H+ -> thiamine phosphate + diphosphate | cytosol | - | (FRACYDRAFT_153126 and FRACYDRAFT_161112) or (FRACYDRAFT_249311) | -
ATP:4-methyl-5-(2-hydroxyethyl)-thiazole 2-phosphotransferase | ATP + 5-(2-hydroxyethyl)-4-methylthiazole -> H+ + ADP + 4-methyl-5-(2-phosphooxyethyl)thiazole | cytosol | - | FRACYDRAFT_269426 | -